Acetoin degradation in Aeromicrobium yanjiei

Class: Ketone degradation. Proteins placed by automatic annotation (unreviewed entries).

Other members. Genes: GEV26_15905 (A0A5Q2MKT2)
